Myo-inositol degradation into D-glucuronate in Eudyptes sclateri

Class: Polyol metabolism. Proteins placed by automatic annotation (unreviewed entries).

Sub-pathway: D-glucuronate from myo-inositol
Step 1 of 1: inositol oxygenase (EC 1.13.99.1). Genes: MIOX (FQV14_0002584, A0A8J4N3I4)
  myo-inositol + O2 = D-glucuronate + H2O + H(+) [RHEA:23696]
